A KEGG organism pathway
Organism: Actinoplanes oblitus (Prokaryotes > Bacteria > Actinomycetota > Actinoplanes)
The steps and any description are KEGG's general ones. This genome's genes are matched to them by orthology.
Only part of this genome's gene assignments is listed here.

Reaction sequence 1
1) L-Ornithine <=> L-Glutamate 5-semialdehyde. L-Ornithine + 2-Oxoglutarate <=> L-Glutamate 5-semialdehyde + L-Glutamate (R00667, EC 2.6.1.13). Catalysed by ornithine--oxo-acid transaminase: rocD (ACTOB_007799).
2) L-Glutamate 5-semialdehyde <=> (S)-1-Pyrroline-5-carboxylate. L-Glutamate 5-semialdehyde <=> (S)-1-Pyrroline-5-carboxylate + H2O (R03314). Non-enzymatic.
3) (S)-1-Pyrroline-5-carboxylate <=> L-Proline. L-Proline + NAD+ <=> (S)-1-Pyrroline-5-carboxylate + NADH + H+ (R01248, EC 1.5.1.2). Catalysed by pyrroline-5-carboxylate reductase: proC (ACTOB_001654). Alternatively: L-Proline + NADP+ <=> (S)-1-Pyrroline-5-carboxylate + NADPH + H+ (R01251, EC 1.5.1.2). Catalysed by pyrroline-5-carboxylate reductase: proC.
4) L-Proline => (S)-1-Pyrroline-5-carboxylate. L-Proline + Quinone <=> (S)-1-Pyrroline-5-carboxylate + Hydroquinone (R01253, EC 1.5.5.2). Catalysed by proline dehydrogenase: ACTOB_008210; RHH-type transcriptional regulator, proline utilization regulon repressor / proline dehydrogenase / delta 1-pyrroline-5-carboxylate dehydrogenase: ACTOB_006042.

Reaction sequence 2
1) L-Glutamate => L-Glutamyl 5-phosphate. ATP + L-Glutamate <=> ADP + L-Glutamyl 5-phosphate (R00239, EC 2.7.2.11). Catalysed by glutamate 5-kinase: proB (ACTOB_000554).
2) L-Glutamyl 5-phosphate => L-Glutamate 5-semialdehyde. L-Glutamate 5-semialdehyde + Orthophosphate + NADP+ <=> L-Glutamyl 5-phosphate + NADPH + H+ (R03313, EC 1.2.1.41). Catalysed by glutamate-5-semialdehyde dehydrogenase: ACTOB_000553, ACTOB_003505.
3) L-Glutamate 5-semialdehyde <=> (S)-1-Pyrroline-5-carboxylate. L-Glutamate 5-semialdehyde <=> (S)-1-Pyrroline-5-carboxylate + H2O (R03314). Non-enzymatic.
4) (S)-1-Pyrroline-5-carboxylate <=> L-Proline. Reaction R01251 (proC), as in step 3 of reaction sequence 1.

Reaction sequence 3 (genes listed for only part of it)
1) L-Arginine => Agmatine. L-Arginine <=> Agmatine + CO2 (R00566, EC 4.1.1.19). Catalysed by arginine decarboxylase: ACTOB_004380; arginine decarboxylase: ACTOB_002046.
2) Agmatine => Putrescine. Agmatine + H2O <=> Putrescine + Urea (R01157, EC 3.5.3.11). Catalysed by agmatinase: speB (ACTOB_006649).
3) New starting compound: S-Adenosyl-L-methionine => S-Adenosylmethioninamine. S-Adenosyl-L-methionine + H+ <=> S-Adenosylmethioninamine + CO2 (R00178, EC 4.1.1.50). Catalysed by S-adenosylmethionine decarboxylase: ACTOB_000987.
4) S-Adenosylmethioninamine + Putrescine => Spermidine. Reaction R01920.

Further reactions
- N4-Acetylaminobutanal => 4-Acetamidobutanoate. N4-Acetylaminobutanal + NAD+ + H2O <=> 4-Acetamidobutanoate + NADH + H+ (R05050, EC 1.2.1.3). Catalysed by aldehyde dehydrogenase (NAD+): ACTOB_004188, ACTOB_008008, ACTOB_008091.
- L-Glutamate 5-semialdehyde => L-Glutamate. L-Glutamate 5-semialdehyde + NADP+ + H2O <=> L-Glutamate + NADPH + H+ (R13148, EC 1.2.1.88). Catalysed by 1-pyrroline-5-carboxylate dehydrogenase: pruA (ACTOB_000905); RHH-type transcriptional regulator, proline utilization regulon repressor / proline dehydrogenase / delta 1-pyrroline-5-carboxylate dehydrogenase: ACTOB_006042.
- L-Arginine => L-Ornithine. L-Arginine + 2 H2O <=> L-Ornithine + CO2 + 2 Ammonia (R13308, EC 3.5.3.27). Catalysed by arginine dihydrolase: ACTOB_007798, ACTOB_008703.
- N(omega)-Hydroxyarginine => Nitric oxide. 2 N(omega)-Hydroxyarginine + Reduced flavodoxin + 2 Oxygen <=> 2 L-Citrulline + 2 Nitric oxide + Oxidized flavodoxin + 2 H2O (R11713, EC 1.14.14.47). Catalysed by nitric-oxide synthase, bacterial: ACTOB_007751.
- 4-Guanidinobutanamide => 4-Guanidinobutanoate. 4-Guanidinobutanamide + H2O <=> 4-Guanidinobutanoate + Ammonia (R03180, EC 3.5.1.4). Catalysed by amidase: ACTOB_000803, ACTOB_004740, ACTOB_006110.
- L-Arginine => N(omega)-Hydroxyarginine. 2 L-Arginine + 2 Reduced flavodoxin + 2 Oxygen <=> 2 N(omega)-Hydroxyarginine + 2 Oxidized flavodoxin + 2 H2O (R11712, EC 1.14.14.47). Catalysed by nitric-oxide synthase, bacterial: ACTOB_007751.
- 4-Aminobutyraldehyde => 4-Aminobutanoate. 4-Aminobutyraldehyde + NADP+ + H2O <=> 4-Aminobutanoate + NADPH + H+ (R01986, EC 1.2.1.3). Catalysed by aldehyde dehydrogenase (NAD+): ACTOB_004188, ACTOB_008008, ACTOB_008091.
- 4-Aminobutyraldehyde => 4-Aminobutanoate. 4-Aminobutyraldehyde + NAD+ + H2O <=> 4-Aminobutanoate + NADH + H+ (R02549, EC 1.2.1.3). Catalysed by aldehyde dehydrogenase (NAD+): ACTOB_004188, ACTOB_008008, ACTOB_008091.
- L-Glutamate 5-semialdehyde => L-Glutamate. L-Glutamate 5-semialdehyde + NAD+ + H2O <=> L-Glutamate + NADH + H+ (R00245, EC 1.2.1.88). Catalysed by 1-pyrroline-5-carboxylate dehydrogenase: pruA; RHH-type transcriptional regulator, proline utilization regulon repressor / proline dehydrogenase / delta 1-pyrroline-5-carboxylate dehydrogenase: ACTOB_006042.
- (S)-1-Pyrroline-5-carboxylate => L-Glutamate. (S)-1-Pyrroline-5-carboxylate + NAD+ + 2 H2O <=> L-Glutamate + NADH + H+ (R00707, EC 1.2.1.88). Catalysed by 1-pyrroline-5-carboxylate dehydrogenase: pruA; RHH-type transcriptional regulator, proline utilization regulon repressor / proline dehydrogenase / delta 1-pyrroline-5-carboxylate dehydrogenase: ACTOB_006042.
- L-1-Pyrroline-3-hydroxy-5-carboxylate => Hydroxyproline. Hydroxyproline + NAD+ <=> L-1-Pyrroline-3-hydroxy-5-carboxylate + NADH + H+ (R03291, EC 1.5.1.2). Catalysed by pyrroline-5-carboxylate reductase: proC.
- L-1-Pyrroline-3-hydroxy-5-carboxylate => Hydroxyproline. Hydroxyproline + NADP+ <=> L-1-Pyrroline-3-hydroxy-5-carboxylate + NADPH + H+ (R03293, EC 1.5.1.2). Catalysed by pyrroline-5-carboxylate reductase: proC.
- L-4-Hydroxyglutamate semialdehyde => L-erythro-4-Hydroxyglutamate. L-erythro-4-Hydroxyglutamate + NADH + H+ <=> L-4-Hydroxyglutamate semialdehyde + NAD+ + H2O (R05051, EC 1.2.1.88). Catalysed by 1-pyrroline-5-carboxylate dehydrogenase: pruA; RHH-type transcriptional regulator, proline utilization regulon repressor / proline dehydrogenase / delta 1-pyrroline-5-carboxylate dehydrogenase: ACTOB_006042.
- L-erythro-4-Hydroxyglutamate => (4R)-4-Hydroxy-2-oxoglutarate. L-erythro-4-Hydroxyglutamate + 2-Oxoglutarate <=> (4R)-4-Hydroxy-2-oxoglutarate + L-Glutamate (R05052, EC 2.6.1.1). Catalysed by aspartate aminotransferase: ACTOB_003016.
- L-1-Pyrroline-3-hydroxy-5-carboxylate => L-erythro-4-Hydroxyglutamate. L-1-Pyrroline-3-hydroxy-5-carboxylate + NAD+ + 2 H2O <=> L-erythro-4-Hydroxyglutamate + NADH + H+ (R04444, EC 1.2.1.88). Catalysed by 1-pyrroline-5-carboxylate dehydrogenase: pruA; RHH-type transcriptional regulator, proline utilization regulon repressor / proline dehydrogenase / delta 1-pyrroline-5-carboxylate dehydrogenase: ACTOB_006042.
- L-1-Pyrroline-3-hydroxy-5-carboxylate => L-erythro-4-Hydroxyglutamate. L-1-Pyrroline-3-hydroxy-5-carboxylate + NADP+ + 2 H2O <=> L-erythro-4-Hydroxyglutamate + NADPH + H+ (R04445, EC 1.2.1.88). Catalysed by 1-pyrroline-5-carboxylate dehydrogenase: pruA; RHH-type transcriptional regulator, proline utilization regulon repressor / proline dehydrogenase / delta 1-pyrroline-5-carboxylate dehydrogenase: ACTOB_006042.
- D-Proline => 1-Pyrroline-2-carboxylate. D-Proline + Oxygen <=> 1-Pyrroline-2-carboxylate + Hydrogen peroxide (R02894, EC 1.4.3.3). Catalysed by D-amino-acid oxidase: ACTOB_007053, ACTOB_007446.
- Peptide => L-Proline. Peptide + H2O <=> L-Proline + Peptide (R00135, EC 3.4.11.5). Catalysed by proline iminopeptidase: pip (ACTOB_005600).

This pathway is Arginine and proline metabolism - Actinoplanes oblitus.
KEGG pathway aou00330
Class: Metabolism > Amino acid metabolism

Modules complete in this genome
- Proline biosynthesis, glutamate => proline (M00015)
- Proline degradation, proline => glutamate (M00970)
- Proline metabolism (M00972)
